L-proline biosynthesis in Actinomadura kijaniata

Class: Amino-acid biosynthesis. Proteins placed by automatic annotation (unreviewed entries).

Sub-pathway: L-glutamate 5-semialdehyde from L-glutamate
Step 1 of 2: glutamate 5-kinase (EC 2.7.2.11). Genes: proB (HNR61_008164, A0A7W3LY85)
  L-glutamate + ATP = L-glutamyl 5-phosphate + ADP [RHEA:14877]
Step 2 of 2: glutamate-5-semialdehyde dehydrogenase (EC 1.2.1.41). Genes: proA (HNR61_008163, A0A7W3LY52)
  L-glutamate 5-semialdehyde + phosphate + NADP(+) = L-glutamyl 5-phosphate + NADPH + H(+) [RHEA:19541]

Sub-pathway: L-proline from L-glutamate 5-semialdehyde
Step 1 of 1: pyrroline-5-carboxylate reductase (EC 1.5.1.2). Genes: proC (HNR61_005734, A0A7W3LTP0)
  L-proline + NADP(+) = (S)-1-pyrroline-5-carboxylate + NADPH + 2 H(+) [RHEA:14109]
  L-proline + NAD(+) = (S)-1-pyrroline-5-carboxylate + NADH + 2 H(+) [RHEA:14105]

Not placed at a step:
Other members. Genes: HNR61_000212 (A0A7W3QIM9)
